Tetrahydrofolate interconversion in Eudyptes filholi

Class: One-carbon metabolism. Proteins placed by automatic annotation (unreviewed entries).

Member: glycine hydroxymethyltransferase (EC 2.1.2.1). Genes: SHMT1 (FQV13_0012766, A0A8K0BWS9)
  (6R)-5,10-methylene-5,6,7,8-tetrahydrofolate + glycine + H2O = (6S)-5,6,7,8-tetrahydrofolate + L-serine [RHEA:15481]
Member: methylenetetrahydrofolate reductase (NADPH) (EC 1.5.1.53); methylenetetrahydrofolate reductase [NAD(P)H] (EC 1.5.1.20). Genes: MTHFR (FQV13_0011639, A0A8K0BWD7)
  (6S)-5-methyl-5,6,7,8-tetrahydrofolate + NADP(+) = (6R)-5,10-methylene-5,6,7,8-tetrahydrofolate + NADPH + H(+) [RHEA:19817]
Member: methenyltetrahydrofolate cyclohydrolase (EC 3.5.4.9); formate--tetrahydrofolate ligase (EC 6.3.4.3). Genes: Mthfd1 (FQV13_0005461, A0A8K0FGF6)
  (6R)-5,10-methenyltetrahydrofolate + H2O = (6R)-10-formyltetrahydrofolate + H(+) [RHEA:23700]
  (6S)-5,6,7,8-tetrahydrofolate + formate + ATP = (6R)-10-formyltetrahydrofolate + ADP + phosphate [RHEA:20221]
Other members. Genes: Shmt2 (FQV13_0009354, A0A8K0BBM6), MTHFD1L (FQV13_0000474, A0A8K0FMS4)
